3,4-dihydroxybenzoate biosynthesis in Amycolatopsis endophytica

Class: Aromatic compound metabolism. Proteins placed by automatic annotation (unreviewed entries).

Sub-pathway: 3,4-dihydroxybenzoate from 3-dehydroquinate
Step 2 of 2: 3-dehydroshikimate dehydratase (EC 4.2.1.118). Genes: HNR02_003049 (A0A853B570)
  3-dehydroshikimate = 3,4-dihydroxybenzoate + H2O [RHEA:24848]
